MetaCyc:adenosine nucleotides degradation I in Adiantum capillus-veneris
Subsystem of Model Exported from COBRA Toolbox (emilpaulitz/PCM), a genome-scale metabolic model of Adiantum capillus-veneris. It holds 3 reactions and 8 genes.

1. AMP aminohydrolase (R00181), EC 3.5.4.17, 3.5.4.6
   H2O, water + Adenosine 5-monophosphate + H+, proton -> Ammonia + Inosine 5-Monophosphate  (chloroplast)
   Genes: Potri.006G102000 or Potri.016G119300 or Potri.010G034800
   Note: Evidence and GPR from Uniprot or BRENDA

2. IMP:NAD+ oxidoreductase (R01130), EC 1.1.1.205
   H2O, water + NAD+ + H+, proton + Inosine 5-Monophosphate <-> NADH + Xanthosine 5'-phosphate  (chloroplast)
   Note: Evidence and GPR from Uniprot or BRENDA

3. inosine ribohydrolase (R01770), EC 3.2.2.1, 3.2.2.2
   H2O, water + Inosine -> D-Ribose + Hypoxanthine  (chloroplast)
   Genes: Potri.007G144600 or Potri.013G028500 or Potri.010G027000 or Potri.008G197400 or Potri.008G197500
   Note: Evidence and GPR from Uniprot or BRENDA